Secondary metabolism > phenolics > flavonoid biosynthesis > aurones > aureusidin synthase
Triticum dicoccoides, MapMan bin assignment (PLAZA 5.0)

Identifier: 9.2.2.8.1
Parent bin: Secondary metabolism > phenolics > flavonoid biosynthesis > aurones

Genes assigned to this bin (10):
LOC119282563, LOC119293074, LOC119368390, TRIDC1AG000120, TRIDC2AG066350, TRIDC2AG066420, TRIDC3AG046950, TRIDC3BG053270, TRIDC6AG005000, TRIDC6BG007210
